# Proteasome - Isoptericola halotolerans
KEGG pathway iha03050
Organism: Isoptericola halotolerans (Prokaryotes > Bacteria > Actinomycetota > Isoptericola)
Projected from a reference pathway through KEGG orthologs, so not all of it need apply to this organism.
Only part of this genome's gene assignments is listed here.
Class: Genetic Information Processing > Folding, sorting and degradation

[Genes]
- prcA (UQW22_15380): proteasome alpha subunit [K03432; EC 3.4.25.1]
- prcB (UQW22_15385): proteasome beta subunit [K03433; EC 3.4.25.1]
